Organism: Paraglaciecola polaris LMG 21857. Proteins placed by automatic annotation (unreviewed entries).

Sub-pathway: menaquinol from 1,4-dihydroxy-2-naphthoate
Step 2 of 2: demethylmenaquinone methyltransferase (EC 2.1.1.163); 2-methoxy-6-polyprenyl-1,4-benzoquinol methylase (EC 2.1.1.201). Genes: ubiE (GPLA_2062, K6ZRN4)
  a 2-demethylmenaquinol + S-adenosyl-L-methionine = a menaquinol + S-adenosyl-L-homocysteine + H(+) [RHEA:42640]
  a 2-methoxy-6-(all-trans-polyprenyl)benzene-1,4-diol + S-adenosyl-L-methionine = a 5-methoxy-2-methyl-3-(all-trans-polyprenyl)benzene-1,4-diol + S-adenosyl-L-homocysteine + H(+) [RHEA:28286]

Pathway: menaquinone biosynthesis (quinol/quinone metabolism) in Paraglaciecola polaris LMG 21857.
